Organism: Anaerococcus vaginalis ATCC 51170. Proteins placed by automatic annotation (unreviewed entries).

Sub-pathway: AMP from ADP
Step 1 of 1: adenylate kinase (EC 2.7.4.3). Genes: adk (HMPREF0078_0155, C7HSA6)
  AMP + ATP = 2 ADP [RHEA:12973]

Sub-pathway: AMP from adenine
Step 1 of 1: adenine phosphoribosyltransferase (EC 2.4.2.7). Genes: apt (HMPREF0078_0977, C7HUM6)
  AMP + diphosphate = 5-phospho-alpha-D-ribose 1-diphosphate + adenine [RHEA:16609]

Pathway: AMP biosynthesis via salvage pathway (purine metabolism) in Anaerococcus vaginalis ATCC 51170.
